Organism: Synechococcus elongatus PCC 7942 FACHB-805, genome GCF_000012525.1 (Cyanobacteriota); 9 of 11 orthologous groups of one pathway present.

- IlvB, Acetolactate synthase large subunit (COG0028; EC 2.2.1.6): SYNPCC7942_RS00705 (WP_011377461.1, 612 aa)
- IlvH, Acetolactate synthase small subunit (COG0440; EC 2.2.1.6): SYNPCC7942_RS12365 (WP_011243982.1, 172 aa)
- IlvC, Ketol-acid reductoisomerase (COG0059; EC 1.1.1.86): SYNPCC7942_RS07915 (WP_039755692.1, 330 aa)
- IlvD, Dihydroxyacid dehydratase (COG0129; EC 4.2.1.9): SYNPCC7942_RS03210 (WP_011243210.1, 619 aa)
- LeuA, Isopropylmalate synthase (COG0119; EC 2.3.3.13): SYNPCC7942_RS02185 (WP_011243400.1, 542 aa), SYNPCC7942_RS07215 (WP_011378025.1, 540 aa)
- LeuC, 3-isopropylmalate dehydratase large subunit (COG0065; EC 4.2.1.33): SYNPCC7942_RS09625 (WP_011244507.1, 468 aa)
- LeuD, 3-isopropylmalate dehydratase small subunit (COG0066; EC 4.2.1.33): SYNPCC7942_RS12945 (WP_011243872.1, 202 aa)
- IlvE, Branched-chain amino acid aminotransferase (COG0115; EC 2.6.1.42): SYNPCC7942_RS05285 (WP_011242829.1, 304 aa), SYNPCC7942_RS06825 (WP_011242533.1, 264 aa)
- AspB, Alanine aminotransferase (COG0436; EC 2.6.1.2): SYNPCC7942_RS04400 (WP_011242999.1, 411 aa), SYNPCC7942_RS09115 (WP_011378193.1, 392 aa), SYNPCC7942_RS12930 (WP_011243875.1, 392 aa)
Not found in this genome: IlvA (COG1171), TyrB (COG1448)

Pathway or system: Isoleucine, leucine, valine biosynthesis.
